MapMan bin: Lipid metabolism > glycerolipid biosynthesis > phosphatidylethanolamine > mitochondrial phosphatidylserine decarboxylation pathway > membrane juxtaposition-dependent route > MICOS complex
Species: Carpinus fangiana
Database: MapMan bin assignment (PLAZA 5.0)
Identifier: 5.2.4.3.2.1
Parent bin: Lipid metabolism > glycerolipid biosynthesis > phosphatidylethanolamine > mitochondrial phosphatidylserine decarboxylation pathway > membrane juxtaposition-dependent route
Child terms with annotated genes: Lipid metabolism > glycerolipid biosynthesis > phosphatidylethanolamine > mitochondrial phosphatidylserine decarboxylation pathway > membrane juxtaposition-dependent route > MICOS complex > component Mic60 (1); Lipid metabolism > glycerolipid biosynthesis > phosphatidylethanolamine > mitochondrial phosphatidylserine decarboxylation pathway > membrane juxtaposition-dependent route > MICOS complex > component DGS1 (2)

Lipid metabolism > glycerolipid biosynthesis > phosphatidylethanolamine > mitochondrial phosphatidylserine decarboxylation pathway > membrane juxtaposition-dependent route > MICOS complex > component Mic60 (1):
- Cfa026870

Lipid metabolism > glycerolipid biosynthesis > phosphatidylethanolamine > mitochondrial phosphatidylserine decarboxylation pathway > membrane juxtaposition-dependent route > MICOS complex > component DGS1 (2):
Cfa010164, Cfa026272
